CTP biosynthesis via de novo pathway in Pengzhenrongella frigida

Class: Pyrimidine metabolism. Proteins placed by automatic annotation (unreviewed entries).

Sub-pathway: UDP from UMP (UMPK route)
Step 1 of 1: UMP kinase (EC 2.7.4.22). Genes: pyrH (EUA98_06850, A0A4Q5N181)
  UMP + ATP = UDP + ADP [RHEA:24400]

Sub-pathway: CTP from UDP
Step 2 of 2: CTP synthase (glutamine hydrolyzing) (EC 6.3.4.2). Genes: pyrG (EUA98_13070, A0A4Q5N203)
  UTP + L-glutamine + ATP + H2O = CTP + L-glutamate + ADP + phosphate + 2 H(+) [RHEA:26426]
  L-glutamine + H2O = L-glutamate + NH4(+) [RHEA:15889]
  UTP + NH4(+) + ATP = CTP + ADP + phosphate + 2 H(+) [RHEA:16597]
